Protein biosynthesis > ribosome biogenesis > large ribosomal subunit (LSU) > LSU proteome > component RPL18a
Quercus lobata, MapMan bin assignment (PLAZA 5.0)

Identifier: 17.1.2.1.19
Parent bin: Protein biosynthesis > ribosome biogenesis > large ribosomal subunit (LSU) > LSU proteome

Genes assigned to this bin (2):
- LOC115986326 (60S ribosomal protein L18a)
- LOC115991859 (60S ribosomal protein L18a-like)
